Organism: Ceratophyllum demersum
Source: MapMan bin assignment (PLAZA 5.0)

Genes assigned to this bin (1):
- CDE02G3941

MapMan bin: Protein translocation > nucleus > nucleocytoplasmic transport > nuclear pore complex (NPC) > nuclear basket > nucleoporin (NUA)
Identifier: 23.5.1.1.5.2
Parent bin: Protein translocation > nucleus > nucleocytoplasmic transport > nuclear pore complex (NPC) > nuclear basket
